Fatty acid degradation - Phocoena sinus (vaquita)
KEGG pathway psiu00071
Organism: Phocoena sinus (vaquita) (Eukaryotes > Animals > Mammals > Artiodactyla)
Genes are placed on KEGG's reference pathway by orthology. The organism may not use every step.
Class: Metabolism > Lipid metabolism

beta-Oxidation (module M00087, complete in this genome):
1. Palmitoyl-CoA => trans-Hexadec-2-enoyl-CoA. Palmitoyl-CoA + FAD <=> trans-Hexadec-2-enoyl-CoA + FADH2 (R01279, EC 1.3.3.6, 1.3.8.7, 1.3.8.8, 1.3.8.9). Catalysed by acyl-CoA oxidase: ACOX1 (116744969), ACOX3 (116754074); acyl-CoA dehydrogenase: ACADM (116739638); long-chain-acyl-CoA dehydrogenase: ACADL (116756693); very long chain acyl-CoA dehydrogenase: ACADVL (116745056).
2. trans-Hexadec-2-enoyl-CoA <=> (S)-3-Hydroxyhexadecanoyl-CoA. (S)-3-Hydroxyhexadecanoyl-CoA <=> trans-Hexadec-2-enoyl-CoA + H2O (R04738, EC 4.2.1.17). Catalysed by enoyl-CoA hydratase: ECHS1 (116741960); enoyl-CoA hydratase / 3-hydroxyacyl-CoA dehydrogenase / 3,2-trans-enoyl-CoA isomerase: EHHADH (116753374); enoyl-CoA hydratase / long-chain 3-hydroxyacyl-CoA dehydrogenase: HADHA (116764788).
3. (S)-3-Hydroxyhexadecanoyl-CoA <=> 3-Oxopalmitoyl-CoA. (S)-3-Hydroxyhexadecanoyl-CoA + NAD+ <=> 3-Oxopalmitoyl-CoA + NADH + H+ (R04737, EC 1.1.1.211, 1.1.1.35). Catalysed by 3-hydroxyacyl-CoA dehydrogenase: HADH (116753892); enoyl-CoA hydratase / 3-hydroxyacyl-CoA dehydrogenase / 3,2-trans-enoyl-CoA isomerase: EHHADH; enoyl-CoA hydratase / long-chain 3-hydroxyacyl-CoA dehydrogenase: HADHA.
4. 3-Oxopalmitoyl-CoA <=> Tetradecanoyl-CoA + Acetyl-CoA. Tetradecanoyl-CoA + Acetyl-CoA <=> CoA + 3-Oxopalmitoyl-CoA (R03991, EC 2.3.1.16). Catalysed by acetyl-CoA acyltransferase 2: ACAA2 (116739273); acetyl-CoA acyltransferase: HADHB (116764789); acetyl-CoA acyltransferase 1: ACAA1 (116761620).
5. Tetradecanoyl-CoA => trans-Tetradec-2-enoyl-CoA. Tetradecanoyl-CoA + FAD <=> trans-Tetradec-2-enoyl-CoA + FADH2 (R03990, EC 1.3.3.6, 1.3.8.7, 1.3.8.8, 1.3.8.9). Catalysed by acyl-CoA oxidase: ACOX1, ACOX3; acyl-CoA dehydrogenase: ACADM; long-chain-acyl-CoA dehydrogenase: ACADL; very long chain acyl-CoA dehydrogenase: ACADVL.
6. trans-Tetradec-2-enoyl-CoA <=> (S)-3-Hydroxytetradecanoyl-CoA. (S)-3-Hydroxytetradecanoyl-CoA <=> trans-Tetradec-2-enoyl-CoA + H2O (R04740, EC 4.2.1.17). Catalysed by enoyl-CoA hydratase: ECHS1; enoyl-CoA hydratase / 3-hydroxyacyl-CoA dehydrogenase / 3,2-trans-enoyl-CoA isomerase: EHHADH; enoyl-CoA hydratase / long-chain 3-hydroxyacyl-CoA dehydrogenase: HADHA.
7. (S)-3-Hydroxytetradecanoyl-CoA <=> 3-Oxotetradecanoyl-CoA. (S)-3-Hydroxytetradecanoyl-CoA + NAD+ <=> 3-Oxotetradecanoyl-CoA + NADH (R04739, EC 1.1.1.211, 1.1.1.35). Catalysed by 3-hydroxyacyl-CoA dehydrogenase: HADH; enoyl-CoA hydratase / 3-hydroxyacyl-CoA dehydrogenase / 3,2-trans-enoyl-CoA isomerase: EHHADH; enoyl-CoA hydratase / long-chain 3-hydroxyacyl-CoA dehydrogenase: HADHA.
8. 3-Oxotetradecanoyl-CoA <=> Lauroyl-CoA + Acetyl-CoA. Lauroyl-CoA + Acetyl-CoA <=> CoA + 3-Oxotetradecanoyl-CoA (R03858, EC 2.3.1.16). Catalysed by acetyl-CoA acyltransferase 2: ACAA2; acetyl-CoA acyltransferase: HADHB; acetyl-CoA acyltransferase 1: ACAA1.
9. Lauroyl-CoA => 2-trans-Dodecenoyl-CoA. Lauroyl-CoA + FAD <=> 2-trans-Dodecenoyl-CoA + FADH2 (R03857, EC 1.3.3.6, 1.3.8.7, 1.3.8.8). Catalysed by acyl-CoA oxidase: ACOX1, ACOX3; acyl-CoA dehydrogenase: ACADM; long-chain-acyl-CoA dehydrogenase: ACADL.
10. 2-trans-Dodecenoyl-CoA <=> (S)-3-Hydroxydodecanoyl-CoA. (S)-3-Hydroxydodecanoyl-CoA <=> 2-trans-Dodecenoyl-CoA + H2O (R04170, EC 4.2.1.17). Catalysed by enoyl-CoA hydratase: ECHS1; enoyl-CoA hydratase / 3-hydroxyacyl-CoA dehydrogenase / 3,2-trans-enoyl-CoA isomerase: EHHADH; enoyl-CoA hydratase / long-chain 3-hydroxyacyl-CoA dehydrogenase: HADHA.
11. (S)-3-Hydroxydodecanoyl-CoA <=> 3-Oxododecanoyl-CoA. (S)-3-Hydroxydodecanoyl-CoA + NAD+ <=> 3-Oxododecanoyl-CoA + NADH + H+ (R04741, EC 1.1.1.211, 1.1.1.35). Catalysed by 3-hydroxyacyl-CoA dehydrogenase: HADH; enoyl-CoA hydratase / 3-hydroxyacyl-CoA dehydrogenase / 3,2-trans-enoyl-CoA isomerase: EHHADH; enoyl-CoA hydratase / long-chain 3-hydroxyacyl-CoA dehydrogenase: HADHA.
12. 3-Oxododecanoyl-CoA <=> Decanoyl-CoA + Acetyl-CoA. Decanoyl-CoA + Acetyl-CoA <=> CoA + 3-Oxododecanoyl-CoA (R04742, EC 2.3.1.16). Catalysed by acetyl-CoA acyltransferase 2: ACAA2; acetyl-CoA acyltransferase: HADHB; acetyl-CoA acyltransferase 1: ACAA1.
13. Decanoyl-CoA => trans-Dec-2-enoyl-CoA. Decanoyl-CoA + FAD <=> trans-Dec-2-enoyl-CoA + FADH2 (R04754, EC 1.3.3.6, 1.3.8.7, 1.3.8.8). Catalysed by acyl-CoA oxidase: ACOX1, ACOX3; acyl-CoA dehydrogenase: ACADM; long-chain-acyl-CoA dehydrogenase: ACADL.
14. trans-Dec-2-enoyl-CoA <=> (S)-Hydroxydecanoyl-CoA. (S)-Hydroxydecanoyl-CoA <=> trans-Dec-2-enoyl-CoA + H2O (R04744, EC 4.2.1.17). Catalysed by enoyl-CoA hydratase: ECHS1; enoyl-CoA hydratase / 3-hydroxyacyl-CoA dehydrogenase / 3,2-trans-enoyl-CoA isomerase: EHHADH; enoyl-CoA hydratase / long-chain 3-hydroxyacyl-CoA dehydrogenase: HADHA.
15. (S)-Hydroxydecanoyl-CoA <=> 3-Oxodecanoyl-CoA. (S)-Hydroxydecanoyl-CoA + NAD+ <=> 3-Oxodecanoyl-CoA + NADH + H+ (R04743, EC 1.1.1.211, 1.1.1.35). Catalysed by 3-hydroxyacyl-CoA dehydrogenase: HADH; enoyl-CoA hydratase / 3-hydroxyacyl-CoA dehydrogenase / 3,2-trans-enoyl-CoA isomerase: EHHADH; enoyl-CoA hydratase / long-chain 3-hydroxyacyl-CoA dehydrogenase: HADHA.
16. 3-Oxodecanoyl-CoA <=> Octanoyl-CoA + Acetyl-CoA. Octanoyl-CoA + Acetyl-CoA <=> CoA + 3-Oxodecanoyl-CoA (R03778, EC 2.3.1.16). Catalysed by acetyl-CoA acyltransferase 2: ACAA2; acetyl-CoA acyltransferase: HADHB; acetyl-CoA acyltransferase 1: ACAA1.
17. Octanoyl-CoA => trans-Oct-2-enoyl-CoA. Octanoyl-CoA + FAD <=> trans-Oct-2-enoyl-CoA + FADH2 (R03777, EC 1.3.3.6, 1.3.8.7, 1.3.8.8). Catalysed by acyl-CoA oxidase: ACOX1, ACOX3; acyl-CoA dehydrogenase: ACADM; long-chain-acyl-CoA dehydrogenase: ACADL.
18. trans-Oct-2-enoyl-CoA <=> (S)-3-Hydroxyoctanoyl-CoA. (S)-3-Hydroxyoctanoyl-CoA <=> trans-Oct-2-enoyl-CoA + H2O (R04746, EC 4.2.1.17). Catalysed by enoyl-CoA hydratase: ECHS1; enoyl-CoA hydratase / 3-hydroxyacyl-CoA dehydrogenase / 3,2-trans-enoyl-CoA isomerase: EHHADH; enoyl-CoA hydratase / long-chain 3-hydroxyacyl-CoA dehydrogenase: HADHA.
19. (S)-3-Hydroxyoctanoyl-CoA <=> 3-Oxooctanoyl-CoA. (S)-3-Hydroxyoctanoyl-CoA + NAD+ <=> 3-Oxooctanoyl-CoA + NADH + H+ (R04745, EC 1.1.1.211, 1.1.1.35). Catalysed by 3-hydroxyacyl-CoA dehydrogenase: HADH; enoyl-CoA hydratase / 3-hydroxyacyl-CoA dehydrogenase / 3,2-trans-enoyl-CoA isomerase: EHHADH; enoyl-CoA hydratase / long-chain 3-hydroxyacyl-CoA dehydrogenase: HADHA.
20. 3-Oxooctanoyl-CoA <=> Hexanoyl-CoA + Acetyl-CoA. Hexanoyl-CoA + Acetyl-CoA <=> CoA + 3-Oxooctanoyl-CoA (R04747, EC 2.3.1.16). Catalysed by acetyl-CoA acyltransferase 2: ACAA2; acetyl-CoA acyltransferase: HADHB; acetyl-CoA acyltransferase 1: ACAA1.
21. Hexanoyl-CoA => trans-Hex-2-enoyl-CoA. Hexanoyl-CoA + FAD <=> trans-Hex-2-enoyl-CoA + FADH2 (R04751, EC 1.3.3.6, 1.3.8.1, 1.3.8.5, 1.3.8.7, 1.3.8.8). Catalysed by acyl-CoA oxidase: ACOX1, ACOX3; butyryl-CoA dehydrogenase: ACADS (116739314); acyl-CoA dehydrogenase: ACADM; long-chain-acyl-CoA dehydrogenase: ACADL; short-chain 2-methylacyl-CoA dehydrogenase: ACADSB (116741947).
22. trans-Hex-2-enoyl-CoA <=> (S)-Hydroxyhexanoyl-CoA. (S)-Hydroxyhexanoyl-CoA <=> trans-Hex-2-enoyl-CoA + H2O (R04749, EC 4.2.1.17). Catalysed by enoyl-CoA hydratase: ECHS1; enoyl-CoA hydratase / 3-hydroxyacyl-CoA dehydrogenase / 3,2-trans-enoyl-CoA isomerase: EHHADH; enoyl-CoA hydratase / long-chain 3-hydroxyacyl-CoA dehydrogenase: HADHA.
23. (S)-Hydroxyhexanoyl-CoA <=> 3-Oxohexanoyl-CoA. (S)-Hydroxyhexanoyl-CoA + NAD+ <=> 3-Oxohexanoyl-CoA + NADH + H+ (R04748, EC 1.1.1.211, 1.1.1.35). Catalysed by 3-hydroxyacyl-CoA dehydrogenase: HADH; enoyl-CoA hydratase / 3-hydroxyacyl-CoA dehydrogenase / 3,2-trans-enoyl-CoA isomerase: EHHADH; enoyl-CoA hydratase / long-chain 3-hydroxyacyl-CoA dehydrogenase: HADHA.
24. 3-Oxohexanoyl-CoA <=> Butanoyl-CoA + Acetyl-CoA. Acetyl-CoA + Butanoyl-CoA <=> CoA + 3-Oxohexanoyl-CoA (R01177, EC 2.3.1.16, 2.3.1.9). Catalysed by acetyl-CoA C-acetyltransferase: ACAT1 (116758853), ACAT2 (116763348); acetyl-CoA acyltransferase 2: ACAA2; acetyl-CoA acyltransferase: HADHB; acetyl-CoA acyltransferase 1: ACAA1.
25. Butanoyl-CoA => Crotonoyl-CoA. Butanoyl-CoA + FAD <=> FADH2 + Crotonoyl-CoA (R01175, EC 1.3.3.6, 1.3.8.1, 1.3.8.7). Catalysed by acyl-CoA oxidase: ACOX1, ACOX3; butyryl-CoA dehydrogenase: ACADS; acyl-CoA dehydrogenase: ACADM; short-chain 2-methylacyl-CoA dehydrogenase: ACADSB.
26. Crotonoyl-CoA <=> (S)-3-Hydroxybutanoyl-CoA. (S)-3-Hydroxybutanoyl-CoA <=> Crotonoyl-CoA + H2O (R03026, EC 4.2.1.17). Catalysed by enoyl-CoA hydratase: ECHS1; enoyl-CoA hydratase / 3-hydroxyacyl-CoA dehydrogenase / 3,2-trans-enoyl-CoA isomerase: EHHADH; enoyl-CoA hydratase / long-chain 3-hydroxyacyl-CoA dehydrogenase: HADHA.
27. (S)-3-Hydroxybutanoyl-CoA <=> Acetoacetyl-CoA. (S)-3-Hydroxybutanoyl-CoA + NAD+ <=> Acetoacetyl-CoA + NADH + H+ (R01975, EC 1.1.1.35). Catalysed by 3-hydroxyacyl-CoA dehydrogenase: HADH; enoyl-CoA hydratase / 3-hydroxyacyl-CoA dehydrogenase / 3,2-trans-enoyl-CoA isomerase: EHHADH.
28. Acetoacetyl-CoA <=> Acetyl-CoA. 2 Acetyl-CoA <=> CoA + Acetoacetyl-CoA (R00238, EC 2.3.1.16, 2.3.1.9). Catalysed by acetyl-CoA C-acetyltransferase: ACAT1, ACAT2; acetyl-CoA acyltransferase 2: ACAA2; acetyl-CoA acyltransferase: HADHB; acetyl-CoA acyltransferase 1: ACAA1.

Further reactions:
- Hexadecanoic acid <=> Palmitoyl-CoA. ATP + Hexadecanoic acid + CoA <=> AMP + Palmitoyl-CoA + Diphosphate (R01280, EC 6.2.1.3). Catalysed by long-chain-fatty-acid---CoA ligase: ACSL5 (116741430), ACSL1 (116746731), ACSL4 (116747344), ACSL6 (116751234), ACSL3 (116756535); long-chain-fatty-acid---CoA ligase: ACSBG1 (116749281), ACSBG2 (116751520).
- L-Palmitoylcarnitine => Palmitoyl-CoA. Palmitoyl-CoA + L-Carnitine <=> CoA + L-Palmitoylcarnitine (R01923, EC 2.3.1.21). Catalysed by carnitine O-palmitoyltransferase 1, liver isoform: CPT1A (116757410); carnitine O-palmitoyltransferase 2: CPT2 (116758829); carnitine O-palmitoyltransferase 1, muscle isoform: CPT1B (116760572); carnitine O-palmitoyltransferase 1, brain isoform: CPT1C (116744394).
- Glutaryl-CoA => Crotonoyl-CoA. Glutaryl-CoA + FAD <=> FADH2 + Crotonoyl-CoA + CO2 (R02487, EC 1.3.8.6). Catalysed by glutaryl-CoA dehydrogenase: GCDH (116751224).
- cis,cis-3,6-Dodecadienoyl-CoA <=> trans,cis-Lauro-2,6-dienoyl-CoA (R04756, EC 5.3.3.8). Catalysed by enoyl-CoA hydratase / 3-hydroxyacyl-CoA dehydrogenase / 3,2-trans-enoyl-CoA isomerase: EHHADH; Delta3-Delta2-enoyl-CoA isomerase: ECI1 (116740630); Delta3-Delta2-enoyl-CoA isomerase: ECI2 (116762675).
- Primary alcohol <=> Aldehyde. Primary alcohol + NAD+ <=> Aldehyde + NADH + H+ (R00623, EC 1.1.1.1). Catalysed by S-(hydroxymethyl)glutathione dehydrogenase / alcohol dehydrogenase: ADH5 (116754131), 116759242; alcohol dehydrogenase 1/7: 116754009, ADH1C (116754130); alcohol dehydrogenase 4: ADH4 (116754011).
- Aldehyde <=> Fatty acid. Aldehyde + NAD+ + H2O <=> Fatty acid + NADH + H+ (R00631, EC 1.2.1.3). Catalysed by aldehyde dehydrogenase (NAD+): ALDH2 (116739066), ALDH3A2 (116745040), ALDH1B1 (116755633); aldehyde dehydrogenase family 9 member A1: ALDH9A1 (116754267); aldehyde dehydrogenase family 7 member A1: ALDH7A1 (116750599).
- Fatty acid => omega-Hydroxy fatty acid. Fatty acid + Oxygen + [Reduced NADPH---hemoprotein reductase] <=> omega-Hydroxy fatty acid + [Oxidized NADPH---hemoprotein reductase] + H2O (R01348, EC 1.14.14.80). Catalysed by long-chain fatty acid omega-monooxygenase: 116754398; long-chain fatty acid omega-monooxygenase: 116752311, 116752331, 116752345, 116756601.

Modules complete in this genome:
- beta-Oxidation, acyl-CoA synthesis (M00086)
- beta-Oxidation (M00087)
